A KEGG organism pathway
Organism: Wolffia australiana (Eukaryotes > Plants > Monocots > Alismatales)
Derived from the reference map by orthology, which does not show that the pathway is active here.
Only part of this genome's gene assignments is listed here.

Reactions
* L-Methionine => S-Adenosyl-L-methionine. Orthophosphate + Diphosphate + S-Adenosyl-L-methionine <=> ATP + L-Methionine + H2O (R00177, EC 2.5.1.6). Catalysed by S-adenosylmethionine synthetase: LOC144706513 (144706513), LOC144713021 (144713021).
* cis-beta-D-Glucosyl-2-hydroxycinnamate => cis-2-Hydroxycinnamate. cis-beta-D-Glucosyl-2-hydroxycinnamate + H2O <=> cis-2-Hydroxycinnamate + D-Glucose (R04998, EC 3.2.1.21). Catalysed by beta-glucosidase: BGLU40 (144702166), BGLU42 (144704161).

The pathway described above: Biosynthesis of various plant secondary metabolites - Wolffia australiana
KEGG pathway wau00999
Class: Metabolism > Biosynthesis of other secondary metabolites
